polyisoprenoid biosynthesis

Organism: Kalanchoe laxiflora
Source: KlaxifloraCyc enzyme list, placed on PMN pathways by enzyme name (computationally predicted pathway/genome database)

Reaction steps:
1. geranyl diphosphate + 3-methylbut-3-en-1-yl diphosphate => (2E,6E)-farnesyl diphosphate + diphosphate (EC 2.5.1.10; FPPSYN-RXN)
   enzyme: farnesyl diphosphate synthase, encoded by Kalax.0556s0021, Kalax.1272s0007, Kalax.0438s0027, Kalax.0312s0009, Kalax.0312s0008, Kalax.0028s0013, Kalax.0601s0011, Kalax.0601s0012, Kalax.0173s0018
2. (2E,6E)-farnesyl diphosphate + 3-methylbut-3-en-1-yl diphosphate => 2-cis,6-trans,10-trans-geranylgeranyl diphosphate + diphosphate (EC 2.5.1; RXN0-5180)
   no enzyme is linked to this step in the database
3. a di-trans, poly-cis-polyisoprenyl diphosphate + 3-methylbut-3-en-1-yl diphosphate => diphosphate + a di-trans, poly-cis-polyisoprenyl diphosphate (EC 2.5.1; UPPSYN-RXN)
   no enzyme is linked to this step in the database
   follows step 1
4. an all-trans-polyisoprenyl diphosphate + 3-methylbut-3-en-1-yl diphosphate => an all-trans-polyisoprenyl diphosphate + diphosphate (EC 2.5.1; OPPSYN-RXN)
   no enzyme is linked to this step in the database
   follows step 1

Genes (9): Kalax.0556s0021, Kalax.1272s0007, Kalax.0438s0027, Kalax.0312s0009, Kalax.0312s0008, Kalax.0028s0013, Kalax.0601s0011, Kalax.0601s0012, Kalax.0173s0018

Identifier: PWYQT-4449
Pathway class: Cofactor, Carrier, and Vitamin Biosynthesis
Linked pathways: geranyl diphosphate -> geranyl diphosphate biosynthesis; all-trans-nonaprenyl diphosphate -> plastoquinol-9 biosynthesis I

Summary (from the reference record of this pathway):
General Information: Polyisoprenoid alcohols, such as polyisoprenols, are ubiquitous (even though they can be minor components) in membranes of most living organisms from bacteria, plants and mammals. They are hydrophobic linear polymers, consisting of up to twenty isoprene residues or a hundred carbon atoms (or many more in plants especially), linked head-to-tail, with a hydroxy group at one end (α-residue) and a hydrogen atom at the other (ω-end). In, polyprenols the α-residue has a double bond, which distinguishes them from the a dolichols (or dihydropolyprenols) where the double bond in the α-residue is hydroxylated. Polyisoprenoid alcohols are further differentiated by the geometrical configuration of the double bonds into three subgroups: (i) ω-di-trans-poly-cis-α, ω-tri-trans-poly-cis-α (rubber) (both subgroups are represented by the a cis,trans-polyisoprenyl diphosphate branch of this pathway), and ω-all-trans-α (an all-trans-polyisoprenyl diphosphate branch). For many years, it was assumed that polyprenols were only present in bacteria and plants, especially photosynthetic tissues, whereas dolichols were found in mammals or yeasts, but it is now known that dolichols can also occur at low levels in bacteria and plants and polyprenols in animal cells. Within a given species, components of one chain-length may predominate, but other homologues are usually present. The chain length of the main polyisoprenoid alcohols varies from 11 isoprene units in eubacteria, to 16 or 17 in Drosophila, 15 and 16 in yeasts, 19 in hamsters and 20 in pigs and humans. In plants, the range is from 8 to 22 units, but some species of plant have an additional class of polyprenols with up to 5000 units (rubbers [PMID 10803889]). In tissues, polyisoprenoid alcohols can be present in the free form, esterified with acetate or fatty acids, phosphorylated or monoglycosylated phosphorylated (various forms), depending on species and tissue. In Arabidopsis and many other higher plants, one of the most common trans-polyisoprenol is all-trans-nonaprenyl diphosphate, which contains nine isoprene units and is essential in the biosynthesis of plant quinones, such as ubiquinone-9 (UQ-9) and plastoquinone-9 (PQ-9) [PMID 12437513]. Plastoquinone and ubiquinone are known to be major prenylquinones in plants. Plastoquinone is essential for photosynthetic electron transfer in the chloroplast and ubiquinone is essential for respiratory electron transfer in the mitochondrion. Both quinones have the isoprenylated tail in the quinone structure moiety and the length of the prenyl side chain differs between species. Most plants possess nine or 10 units of the isoprenoid side chain of plastoquinone and ubiquinone: Arabidopsis contains PQ-9 and UQ-9. Two polyprenyl diphosphate synthases catalyzing this reaction have been identified in Arabidopsis (SPS1 and SPS2). SPS1 was shown to catalyze the formation of a range of polyprenyl diphosphate products when incubated in the presence of isopentenyl diphosphate and (2E,6E)-farnesyl diphosphate or geranylgeranyl diphosphate [PMID 15653808].
